A KEGG organism pathway
Organism: Stenotrophomonas forensis (Prokaryotes > Bacteria > other Gammaproteobacteria > Stenotrophomonas)
The steps and any description are KEGG's general ones. This genome's genes are matched to them by orthology.
Only part of this genome's gene assignments is listed here.

Reactions:
  Phosphatidylserine => Phosphatidylethanolamine. Phosphatidylserine <=> Phosphatidylethanolamine + CO2 (R02055, EC 4.1.1.65). Catalysed by phosphatidylserine decarboxylase: asd (K5L94_15990).
  sn-Glycerol 3-phosphate <=> Glycerone phosphate. sn-Glycerol 3-phosphate + FAD <=> Glycerone phosphate + FADH2 (R00848, EC 1.1.5.3). Catalysed by glycerol-3-phosphate dehydrogenase: glpD (K5L94_19410).
  sn-Glycerol 3-phosphate => 1-Acyl-sn-glycerol 3-phosphate. sn-Glycerol 3-phosphate + Acyl-CoA <=> 1-Acyl-sn-glycerol 3-phosphate + CoA (R00851, EC 2.3.1.15). Catalysed by glycerol-3-phosphate O-acyltransferase: plsB (K5L94_00270).
  CDP-diacylglycerol => Phosphatidate. CDP-diacylglycerol + H2O <=> CMP + Phosphatidate (R01797, EC 3.6.1.26). Catalysed by CDP-diacylglycerol pyrophosphatase: K5L94_13395.
  CDP-diacylglycerol => Phosphatidylglycerophosphate. CDP-diacylglycerol + sn-Glycerol 3-phosphate <=> CMP + Phosphatidylglycerophosphate (R01801, EC 2.7.8.5). Catalysed by CDP-diacylglycerol---glycerol-3-phosphate 3-phosphatidyltransferase: pgsA (K5L94_07795).
  Phosphatidylglycerol => Cardiolipin. 2 Phosphatidylglycerol <=> Cardiolipin + Glycerol (R07390, EC 2.7.8.-). Catalysed by cardiolipin synthase A/B: cls (K5L94_00060), cls (K5L94_21475).

This pathway is Glycerophospholipid metabolism - Stenotrophomonas forensis.
KEGG pathway sfoe00564
Class: Metabolism > Lipid metabolism

Modules complete in this genome:
  Phosphatidylethanolamine (PE) biosynthesis, PA => PS => PE (M00093)
